Organism: Spiribacter aquaticus. Proteins placed by automatic annotation (unreviewed entries).

Sub-pathway: GMP from XMP (L-Gln route)
Step 1 of 1: GMP synthase (glutamine-hydrolyzing) (EC 6.3.5.2). Genes: guaA (FPL11_08775, A0A557RHV4)
  XMP + L-glutamine + ATP + H2O = GMP + L-glutamate + AMP + diphosphate + 2 H(+) [RHEA:11680]

Pathway: GMP biosynthesis (purine metabolism) in Spiribacter aquaticus.
